ADP-L-glycero-beta-D-manno-heptose biosynthesis in Rufibacter immobilis

Class: Nucleotide-sugar biosynthesis. Proteins placed by automatic annotation (unreviewed entries).

Sub-pathway: ADP-L-glycero-beta-D-manno-heptose from D-glycero-beta-D-manno-heptose 7-phosphate
Step 4 of 4: ADP-glyceromanno-heptose 6-epimerase (EC 5.1.3.20). Genes: rfaD (EFA69_07380, A0A3M9MYS8)
  ADP-D-glycero-beta-D-manno-heptose = ADP-L-glycero-beta-D-manno-heptose [RHEA:17577]
